# Fluorobenzoate degradation - Streptomyces spectabilis
KEGG pathway sspb00364
Organism: Streptomyces spectabilis (Prokaryotes > Bacteria > Actinomycetota > Streptomyces)
Genes are placed on KEGG's reference pathway by orthology. The organism may not use every step.
Class: Metabolism > Xenobiotics biodegradation and metabolism

## Reactions
- 5-Fluoromuconolactone => 2-Maleylacetate. 5-Fluoromuconolactone + H2O <=> 2-Maleylacetate + Hydrofluoric acid (R08120, EC 3.1.1.45). Catalysed by carboxymethylenebutenolidase: CP982_01265.
- 4-Fluoromuconolactone => 2-Maleylacetate. 4-Fluoromuconolactone + H2O <=> 2-Maleylacetate + Hydrofluoric acid (R08121, EC 3.1.1.45). Catalysed by carboxymethylenebutenolidase: CP982_01265.
